Organism: Xenorhabdus khoisanae. Proteins placed by automatic annotation (unreviewed entries).

Sub-pathway: 5-phospho-alpha-D-ribose 1-diphosphate from D-ribose 5-phosphate (route I)
Step 1 of 1: ribose-phosphate diphosphokinase (EC 2.7.6.1). Genes: prs (AB204_17855, A0A0J5FNB6)
  D-ribose 5-phosphate + ATP = 5-phospho-alpha-D-ribose 1-diphosphate + AMP + H(+) [RHEA:15609]

Not placed at a step:
Member: phosphopentomutase (EC 5.4.2.7). Genes: deoB (AB204_13425, A0A0J5FRT5)
  alpha-D-ribose 1-phosphate = D-ribose 5-phosphate [RHEA:18793]
  2-deoxy-alpha-D-ribose 1-phosphate = 2-deoxy-D-ribose 5-phosphate [RHEA:27658]

Pathway: 5-phospho-alpha-D-ribose 1-diphosphate biosynthesis (metabolic intermediate biosynthesis) in Xenorhabdus khoisanae.
